EMBL GEMs Alkanindiges illinoisensis DSM 15370: Citric Acid Cycle
Organism: Alkanindiges illinoisensis DSM 15370
11 reactions and 15 genes.
The model file names no subsystems; reactions are grouped by the subsystem or pathway that their identifiers have in BiGG, VMH, KEGG or MetaCyc, so a group may be only a fragment of its pathway.

reaction | equation | compartment | EC | gene rule | PMID
AKGDb: Oxoglutarate dehydrogenase (dihydrolipoamide S-succinyltransferase) | Coenzyme A + S Succinyldihydrolipoamide -> Succinyl-CoA + Dihydrolipoamide | cytosol | 2.3.1.61 | WP_026471421.1 | -
SUCOAS: Succinyl-CoA synthetase (ADP-forming) | ATP + Coenzyme A + Succinate <-> ADP + Phosphate + Succinyl-CoA | cytosol | 6.2.1.5 | WP_026471418.1 and WP_026471419.1 | -
FUM: Fumarase | Fumarate + H2O <-> L-Malate | cytosol | 4.2.1.2 | WP_026470518.1 or WP_026471915.1 | -
MDH: Malate dehydrogenase | L-Malate + Nicotinamide adenine dinucleotide <-> H+ + Nicotinamide adenine dinucleotide - reduced + Oxaloacetate | cytosol | 1.1.1.37 | WP_026471925.1 | -
CS: Citrate synthase | Acetyl-CoA + H2O + Oxaloacetate -> Citrate + Coenzyme A + H+ | cytosol | 2.3.3.3 | WP_026471427.1 | -
ACONT: Aconitase | Citrate <-> Isocitrate | cytosol | 4.2.1.3 | WP_026470617.1 | -
ACONTb: Aconitase (half-reaction B, Isocitrate hydro-lyase) | Cis-Aconitate + H2O <-> Isocitrate | cytosol | 4.2.1.3 | WP_026470617.1 | -
ICDHyr: Isocitrate dehydrogenase (NADP) | Isocitrate + Nicotinamide adenine dinucleotide phosphate <-> 2-Oxoglutarate + CO2 + Nicotinamide adenine dinucleotide phosphate - reduced | cytosol | 1.1.1.42 | WP_026470735.1 | -
AKGDH: 2-Oxogluterate dehydrogenase | 2-Oxoglutarate + Coenzyme A + Nicotinamide adenine dinucleotide -> CO2 + Nicotinamide adenine dinucleotide - reduced + Succinyl-CoA | cytosol | 2.3.1.61 | WP_026471420.1 and WP_026471421.1 and WP_034279993.1 | -
ACONTa: Aconitase (half-reaction A, Citrate hydro-lyase) | Citrate <-> Cis-Aconitate + H2O | cytosol | 4.2.1.3 | WP_026470617.1 | -
SUCD1: Succinate dehydrogenase | Flavin adenine dinucleotide reduced + Fumarate -> Flavin adenine dinucleotide oxidized + Succinate | cytosol | 1.3.5.1 | WP_026471423.1 and WP_026471424.1 and WP_026471425.1 and WP_083698576.1 | -